Roseitalea-porphyridii (paromita98/RECONSTRUCTION-OF-GENOME-SCALE-METABOLIC-MODEL): UDP-N-acetyl-D-glucosamine biosynthesis II
Organism: Roseitalea porphyridii
12 reactions and 4 genes.

- D-Glucose + ATP → H+ + ADP + D-glucose-6-phosphate in the cytosol. ATP:D-glucose 6-phosphotransferase (EC 2.7.1.1, 2.7.1.2), encoded by NZ_CP036532_1_269637_268708. KEGG R00299; MetaNetX MNXR100612.
- D-glucose-6-phosphate ⇌ D-fructose-6-phosphate in the cytosol. D-glucose-6-phosphate aldose-ketose-isomerase (EC 5.3.1.9), encoded by NZ_CP036532_1_778267_776726. KEGG R00771; MetaNetX MNXR106678.
- L-Glutamine + D-fructose-6-phosphate ⇌ L-Glutamate + D-Glucosamine phosphate in the cytosol. L-glutamine:D-fructose-6-phosphate isomerase (deaminating) (EC 2.6.1.16, 5.3.1.19), no gene assigned. KEGG R00768; MetaNetX MNXR106675.
- L-Glutamine + 6-O-phosphonato-beta-D-fructofuranose ⇌ L-Glutamate + D-Glucosamine phosphate in the cytosol. L-glutamine:D-fructose-6-phosphate isomerase (deaminating) (EC 2.6.1.16, 5.3.1.19), no gene assigned.
- Acetyl-CoA + D-Glucosamine phosphate → H+ + CoA + N-Acetyl-D-glucosamine 6-phosphate in the cytosol. Acetyl-CoA:D-glucosamine-6-phosphate N-acetyltransferase (EC 2.3.1.4), encoded by NZ_CP036532_1_2004149_2005663. KEGG R02058; MetaNetX MNXR95248.
- N-Acetyl-D-glucosamine 6-phosphate ⇌ N-Acetyl-D-glucosamine1-phosphate in the cytosol. N-Acetyl-D-glucosamine 1-phosphate 1,6-phosphomutase (EC 5.4.2.3, 2.7.5.2), no gene assigned.
- UTP + N-Acetyl-D-glucosamine1-phosphate ⇌ PPi + UDP-N-acetylglucosamine in the cytosol. UTP:N-acetyl-alpha-D-glucosamine-1-phosphate uridylyltransferase (EC 2.7.7.23), encoded by NZ_CP036532_1_1897122_1895830.
- beta-D-Glucose 6-phosphate ⇌ D-fructose-6-phosphate in the cytosol. beta-D-Glucose 6-phosphate ketol-isomerase (EC 5.3.1.9), encoded by NZ_CP036532_1_778267_776726.
- D-glucose-6-phosphate ⇌ beta-D-Glucose 6-phosphate in the cytosol. alpha-D-Glucose 6-phosphate ketol-isomerase (EC 5.3.1.9), encoded by NZ_CP036532_1_778267_776726.
- beta-D-Glucose + ATP → H+ + ADP + beta-D-Glucose 6-phosphate in the cytosol. ATP:beta-D-glucose 6-phosphotransferase (EC 2.7.1.1, 2.7.1.2), encoded by NZ_CP036532_1_269637_268708. KEGG R01600; MetaNetX MNXR107081.
- ATP + ALPHA-D-GLUCOSE → H+ + ADP + 6-O-phosphonato-alpha-D-glucopyranose in the cytosol. ATP:alpha-D-glucose 6-phosphotransferase (EC 2.7.1.1, 2.7.1.2), encoded by NZ_CP036532_1_269637_268708.
- 6-O-phosphonato-alpha-D-glucopyranose ⇌ 6-O-phosphonato-beta-D-fructofuranose in the cytosol. alpha-D-Glucose 6-phosphate ketol-isomerase (EC 5.3.1.9), encoded by NZ_CP036532_1_778267_776726.

Genes: NZ_CP036532_1_269637_268708, NZ_CP036532_1_1897122_1895830, NZ_CP036532_1_778267_776726, NZ_CP036532_1_2004149_2005663